Organism: [Bacillus] enclensis. Proteins placed by automatic annotation (unreviewed entries).

Sub-pathway: D-fructose 6-phosphate from N-acetylneuraminate
Step 1 of 5: N-acetylneuraminate lyase (EC 4.1.3.3). Genes: nanA (GA0061094_3256, A0A0V8HCQ6)
  aceneuramate = aldehydo-N-acetyl-D-mannosamine + pyruvate [RHEA:23296]
Step 3 of 5: N-acylglucosamine-6-phosphate 2-epimerase (EC 5.1.3.9). Genes: nanE (GA0061094_3257, A0A0V8HCL6)
  an N-acyl-D-glucosamine 6-phosphate = an N-acyl-D-mannosamine 6-phosphate [RHEA:23932]
Step 5 of 5: glucosamine-6-phosphate deaminase (EC 3.5.99.6). Genes: nagB (GA0061094_3255, A0A0V8HCQ8), nagB (GA0061094_0092, A0A0V8HP46)
  alpha-D-glucosamine 6-phosphate + H2O = beta-D-fructose 6-phosphate + NH4(+) [RHEA:12172]

Pathway: N-acetylneuraminate degradation (amino-sugar metabolism) in [Bacillus] enclensis.
